A KEGG organism pathway
Organism: Streptomyces coeruleorubidus (Prokaryotes > Bacteria > Actinomycetota > Streptomyces)
The steps and any description are KEGG's general ones. This genome's genes are matched to them by orthology.

Reactions
UDP-glucose <=> UDP-glucuronate. UDP-glucose + H2O + 2 NAD+ <=> UDP-glucuronate + 2 NADH + 2 H+ (R00286, EC 1.1.1.22). Catalysed by UDPglucose 6-dehydrogenase: CP976_02095, CP976_17760.
beta-D-Glucuronoside => D-Glucuronate. H2O + beta-D-Glucuronoside <=> D-Glucuronate + Alcohol (R01478, EC 3.2.1.31). Catalysed by beta-glucuronidase: CP976_02040, CP976_02825.
D-Xylulose <=> D-Xylulose 5-phosphate. ATP + D-Xylulose <=> ADP + D-Xylulose 5-phosphate (R01639, EC 2.7.1.17). Catalysed by xylulokinase: xylB (CP976_06325), CP976_14360.
Pectin => Pectate. Pectin + n H2O <=> n Methanol + Pectate (R02362, EC 3.1.1.11). Catalysed by pectinesterase: CP976_10705, CP976_10710, CP976_10730, CP976_20600.
D-Glucose 1-phosphate => UDP-glucose. UTP + D-Glucose 1-phosphate <=> Diphosphate + UDP-glucose (R00289, EC 2.7.7.9). Catalysed by UTP--glucose-1-phosphate uridylyltransferase: galU (CP976_18650).
L-Xylulose <=> L-Xylulose 1-phosphate. ATP + L-Xylulose <=> ADP + L-Xylulose 1-phosphate (R01902, EC 2.7.1.5). Catalysed by rhamnulokinase: CP976_38810.
L-Xylulose <=> L-Lyxose (R01906, EC 5.3.1.-). Catalysed by L-rhamnose isomerase / sugar isomerase: rhaI (CP976_38820).
D-Xylose <=> D-Xylulose (R01432, EC 5.3.1.5). Catalysed by xylose isomerase: xylA (CP976_06320).
Xylitol => D-Xylose. Xylitol + Oxygen <=> D-Xylose + Hydrogen peroxide (R07152, EC 1.1.3.41). Catalysed by alditol oxidase: CP976_34260.
Pectate => 4-(4-Deoxy-alpha-D-gluc-4-enuronosyl)-D-galacturonate. Pectate <=> 4-(4-Deoxy-alpha-D-gluc-4-enuronosyl)-D-galacturonate + Pectate (R02361, EC 4.2.2.2). Catalysed by pectate lyase: CP976_05245, CP976_10700, CP976_10715, CP976_10750, CP976_24720; pectate lyase: CP976_05250, CP976_10680.
D-Ribulose 5-phosphate <=> D-Xylulose 5-phosphate (R01529, EC 5.1.3.1). Catalysed by ribulose-phosphate 3-epimerase: rpe (CP976_08290).
D-Ribitol 5-phosphate <=> D-Ribulose 5-phosphate. D-Ribitol 5-phosphate + NADP+ <=> D-Ribulose 5-phosphate + NADPH + H+ (R01525, EC 1.1.1.405). Catalysed by ribitol-5-phosphate 2-dehydrogenase (NADP+) / D-ribitol-5-phosphate cytidylyltransferase: CP976_15105.
D-Ribulose <=> D-Ribulose 5-phosphate. ATP + D-Ribulose <=> ADP + D-Ribulose 5-phosphate (R01526, EC 2.7.1.47). Catalysed by D-ribulokinase: CP976_15345.
D-Ribulose 1-phosphate <=> Glycerone phosphate + Glycolaldehyde (R12696, EC 4.1.2.17). Catalysed by L-fuculose-phosphate aldolase: CP976_10490.
L-Arabinose <=> L-Ribulose (R01761, EC 5.3.1.4). Catalysed by L-arabinose isomerase: CP976_04845.
D-Ribitol 5-phosphate <=> CDP-ribitol. CTP + D-Ribitol 5-phosphate <=> Diphosphate + CDP-ribitol (R02921, EC 2.7.7.40). Catalysed by ribitol-5-phosphate 2-dehydrogenase (NADP+) / D-ribitol-5-phosphate cytidylyltransferase: CP976_15105.

The pathway described above: Pentose and glucuronate interconversions - Streptomyces coeruleorubidus
KEGG pathway scoe00040
Class: Metabolism > Carbohydrate metabolism
